Organism: Sequoiadendron giganteum
Source: MapMan bin assignment (PLAZA 5.0)

Genes assigned to this bin (1):
- SEGI_32651

MapMan bin: Protein biosynthesis > ribosome biogenesis > rRNA biosynthesis > post-transcriptional rRNA modification > pseudouridylation > H/ACA small nucleolar ribonucleoprotein (snoRNP) rRNA pseudouridylation complex > core component Gar1
Identifier: 17.1.1.2.2.1.2
Parent bin: Protein biosynthesis > ribosome biogenesis > rRNA biosynthesis > post-transcriptional rRNA modification > pseudouridylation > H/ACA small nucleolar ribonucleoprotein (snoRNP) rRNA pseudouridylation complex
